# cardiovascular system disease

Organism: Mus musculus
Source: Rat Genome Database disease ontology annotations
Further genes annotated only to more specific terms: 3639
Evidence codes: ISO sequence orthology

A disease of anatomical entity which occurs in the blood, heart, blood vessels or the lymphatic system that passes nutrients (such as amino acids and electrolytes), gases, hormones, blood cells or lymph to and from cells in the body to help fight diseases and help stabilize body temperature and pH to maintain homeostasis.

Genes annotated directly (179):
- Chrnb2: ISO from ClinVar PMID:26467025
- Psmg2: ISO from ClinVar PMID:28492532
- Pparg: susceptibility, ISO PMID:18417957
- Ager: ISO PMID:20056977 | susceptibility, ISO PMID:12606536; ISO PMID:20040351
- Chek2: ISO from ClinVar PMID:10617473
- Col1a2: ISO from ClinVar PMID:28492532
- Lipg: ISO PMID:16023652
- Ddah1: susceptibility, ISO PMID:16444868
- Ung: ISO from ClinVar PMID:17029639
- Gjb2: ISO from ClinVar PMID:10376574
- Tnni3: ISO from ClinVar PMID:12531876
- Mylk2: ISO from ClinVar PMID:25741868
- Stxbp1: ISO from ClinVar PMID:20887364
- Axin2: ISO from ClinVar PMID:21472303
- Gys1: severity, ISO PMID:17356695
- Cxcl10: ISO from CTD PMID:29114965
- Sort1: ISO from CTD PMID:25805502
- Stat1: ISO from ClinVar PMID:28492532
- Hbb-b1: ISO from ClinVar PMID:11830454
- Cyp2c38: ISO from CTD PMID:20978260
- Dyrk1a: ISO from ClinVar PMID:25741868
- Npr2: ISO from ClinVar PMID:28492532
- Nthl1: ISO from ClinVar PMID:25741868
- Ghrl: ISO PMID:20930430
- Yars2: ISO from ClinVar PMID:25741868
- Zfp469: ISO from ClinVar PMID:28492532
- Spg11: ISO from ClinVar PMID:18079167
- Abcc6 (ATP-binding cassette, sub-family C member 6): ISO from ClinVar PMID:10811882
- Pon1: ISO from CTD PMID:15169886
- Mfn2: ISO from ClinVar PMID:28492532
- Pon2: ISO from CTD PMID:19152805
- Cst3: ISO from CTD PMID:21356263
- Blm: ISO from ClinVar PMID:25741868
- Apoa1: ISO from GAD PMID:15118671
- Flnc: ISO from ClinVar PMID:25741868
- Mylk: ISO from ClinVar PMID:25741868
- Il1rn: ISO from CTD PMID:29114965
- Gaa (glucosidase, alpha, acid): ISO from ClinVar PMID:18414213
- Setbp1: ISO from ClinVar PMID:28492532
- Opa1: ISO from ClinVar PMID:11440988
- Lama4: ISO from ClinVar PMID:25741868
- Wdr81 (WD repeat domain 81): ISO from ClinVar PMID:25741868
- Ctnna1: ISO from ClinVar PMID:28492532
- Apc: ISO from ClinVar PMID:25741868
- Mpo (myeloperoxidase): ISO PMID:12694338; ISO from CTD PMID:19326902
- Gh (growth hormone): ISO from CTD PMID:17324600
- Dync1h1: ISO from ClinVar PMID:28492532
- Ryr2 (ryanodine receptor 2, cardiac): ISO from ClinVar PMID:12459180
- Ryr1: ISO from ClinVar PMID:11873057
- Ccl2: ISO PMID:15627719; ISO from CTD PMID:16332659
- Fgb: disease progression, ISO PMID:18278190
- Trdn: ISO from ClinVar PMID:22422768
- Xdh: treatment, ISO PMID:23192770
- Scn2a: ISO from ClinVar PMID:12620097
- Dsp: ISO from ClinVar PMID:25741868
- Msh3: ISO from ClinVar PMID:25741868
- Hp: ISO PMID:10606363; ISO from CTD PMID:19769483
- Npy (neuropeptide Y): ISO from CTD PMID:9812770
- Enpp1: ISO PMID:21282363
- Notch1: ISO from ClinVar PMID:15472075
- Foxp1: ISO from ClinVar PMID:28492532
- Coasy: ISO from ClinVar PMID:25741868
- Erbin: ISO from ClinVar PMID:28492532
- Etfdh: ISO from ClinVar PMID:16510302
- Nos3: ISO from CTD PMID:12947532
- Fto (FTO alpha-ketoglutarate dependent dioxygenase): sexual dimorphism, ISO PMID:20400278
- Sele: ISO from CTD PMID:16332659
- Fbn1 (fibrillin 1): ISO from ClinVar PMID:10486319
- Gpsm2: ISO from ClinVar PMID:22578326
- Pole: ISO from ClinVar PMID:24033266
- Ldb3: ISO from ClinVar PMID:25741868
- Bicd2: ISO from ClinVar PMID:28492532
- Gpx1: ISO from CTD PMID:14573732 | susceptibility, ISO PMID:15331559
- Myh3: ISO from ClinVar PMID:25741868
- Mypn: ISO from ClinVar PMID:25741868
- Col5a1: ISO from ClinVar PMID:19344236
- Alb (albumin): ISO from CTD PMID:8431628
- Crp: ISO from CTD PMID:12876635; ISO PMID:15735209 | susceptibility, ISO PMID:20412290
- Kcnh2: ISO from ClinVar PMID:10973849
- Lmna: ISO from ClinVar PMID:10580070
- Ptgs2: ISO from CTD PMID:17518513; ISO PMID:21843325
- Dst: ISO from ClinVar PMID:25741868
- Gstt1 (glutathione S-transferase, theta 1): severity, ISO PMID:15927971
- Gucy2e: ISO from ClinVar PMID:10951519
- Slc22a5: ISO from ClinVar PMID:15714519
- Col3a1: ISO from ClinVar PMID:15365990
- Grin2b: ISO from ClinVar PMID:25741868
- Vrk1: ISO from ClinVar PMID:18414213
- Hba-a1: susceptibility, ISO PMID:34774109
- Braf: ISO from ClinVar PMID:17704260
- Alpk3: ISO from ClinVar PMID:25741868
- Neb: ISO from ClinVar PMID:25205138
- Cfh: ISO PMID:23296223
- Asxl3: ISO from ClinVar PMID:25741868
- Hspa1a: disease progression, ISO PMID:23321917
- Bmpr1a: ISO from ClinVar PMID:25741868
- Scn4a (sodium channel, voltage-gated, type IV, alpha): ISO from ClinVar PMID:1310898
- Med13l: ISO from ClinVar PMID:25741868
- Sgsh: ISO from ClinVar PMID:28492532
- Eya4: ISO from ClinVar PMID:25741868
- Col4a1: ISO from ClinVar PMID:17078022
- Dmd (dystrophin, muscular dystrophy): ISO from ClinVar PMID:25741868
- Rpl3l: ISO from ClinVar PMID:25741868
- Tgfbr2: ISO from ClinVar PMID:25741868
- Gipr: ISO PMID:17624916
- Apob: ISO from GAD PMID:15118671; ISO from CTD PMID:16544732; ISO from ClinVar PMID:25741868 | susceptibility, ISO PMID:27578115
- Ace: ISO from CTD PMID:11498459
- Pik3cd: ISO from ClinVar PMID:28492532
- Brca2: ISO from ClinVar PMID:10882858
- Des: ISO from ClinVar PMID:10717012
- Cps1: ISO from ClinVar PMID:21120950
- Apoc3: ISO from CTD PMID:16544732
- Dync2h1: ISO from ClinVar PMID:23339108
- Ubr1: ISO PMID:19006206
- Plcg2: ISO from ClinVar PMID:25741868
- Kdm5c: ISO from ClinVar PMID:25741868
- Nppb: ISO from CTD PMID:19220183
- Apoa4: ISO from GAD PMID:15118671; ISO PMID:21569504
- Nadk2 (NAD kinase 2, mitochondrial): ISO from ClinVar PMID:28492532
- P3h1: ISO from ClinVar PMID:25741868
- Kcnq1 (potassium voltage-gated channel, subfamily Q, member 1): ISO from ClinVar PMID:10560595
- Sptan1: ISO from ClinVar PMID:25741868
- Tnnt2: ISO from CTD PMID:14761428; ISO from ClinVar PMID:25741868
- Scn11a: ISO from ClinVar PMID:25741868
- Grk5: ISO from CTD PMID:26032411
- Spata7: ISO from ClinVar PMID:25741868
- Col12a1: ISO from ClinVar PMID:16199547
- Plod3: ISO from ClinVar PMID:28492532
- Icam1: ISO from CTD PMID:16332659
- Cbs: ISO from CTD PMID:16791140
- Il17a (interleukin 17A): ISO from CTD PMID:29114965
- Lzts1: ISO from ClinVar PMID:28492532
- Cd40lg (CD40 ligand): ISO PMID:17314326 | severity, ISO PMID:21303961
- Usf1: ISO PMID:16699592
- Ptpn11: ISO from ClinVar PMID:11992261
- Adipoq: ISO PMID:16644713; ISO PMID:16822679; ISO PMID:17893004 | disease progression, ISO PMID:22207678
- Sos1: ISO from ClinVar PMID:25741868
- Kbtbd13: ISO from ClinVar PMID:28492532
- Alms1: ISO from ClinVar PMID:25741868
- Cubn: ISO from ClinVar PMID:25741868
- Dnah11: ISO from ClinVar PMID:24033266
- Slc39a13 (solute carrier family 39 (metal ion transporter), member 13): ISO from ClinVar PMID:28492532
- Agt: ISO from GAD PMID:15118671; ISO from CTD PMID:16544732
- Otog: ISO from ClinVar PMID:25741868
- Vwf: ISO from CTD PMID:16332659
- Bard1 (BRCA1 associated RING domain 1): ISO from ClinVar PMID:24033266
- Adrb2: ISO from GAD PMID:15118671
- Rbm20: ISO from ClinVar PMID:25741868
- Fbn2: ISO from ClinVar PMID:24033266
- Prkar1a (protein kinase, cAMP dependent regulatory, type I, alpha): ISO from ClinVar PMID:25741868
- Scn5a: ISO from ClinVar PMID:23098067
- Mybpc3: ISO from ClinVar PMID:16199547
- Cr2: ISO from ClinVar PMID:28492532
- Col5a2: ISO from ClinVar PMID:28492532
- Mthfr: ISO PMID:12187094; ISO from CTD PMID:16958597
- Edn1: ISO from CTD PMID:16332659
- Ank2: ISO from ClinVar PMID:23861362
- Gabra1: ISO from ClinVar PMID:28492532
- Col9a1: ISO from ClinVar PMID:28492532
- Capn3: ISO from ClinVar PMID:14981715
- Slc2a10: ISO from ClinVar PMID:17935213
- Gpx3: ISO PMID:27609361 | disease progression, ISO PMID:18941641 | severity, ISO PMID:22719980 | susceptibility, ISO PMID:24819036
- Slc12a2: ISO from CTD PMID:15135928
- Pnkp: ISO from ClinVar PMID:17576681
- Adrb1: ISO from CTD PMID:11436944
- Ppargc1a: susceptibility, ISO PMID:18162502
- Med12: ISO from ClinVar PMID:25741868
- Lpl: ISO from CTD PMID:16544732
- Plaur: ISO PMID:22119508
- Myrf: ISO from ClinVar PMID:25741868
- Myh6: ISO from ClinVar PMID:25741868
- Tsc2: ISO from ClinVar PMID:25741868
- Card11: ISO from ClinVar PMID:28492532
- Acad9: ISO from ClinVar PMID:20816094
- Add1: ISO from GAD PMID:15118671
- Vcam1: ISO from CTD PMID:16332659
- Tlr9: ISO PMID:20604744
- Grk2: ISO from CTD PMID:26032411
- Apoe: ISO from GAD PMID:15118671; ISO from CTD PMID:16544732

Genes annotated directly: ISO from ClinVar (14):
- Adnp (activity-dependent neuroprotective protein)
- Ash1l (ASH1 like histone lysine methyltransferase)
- Atp2b1 (ATPase, Ca++ transporting, plasma membrane 1)
- Csnk2a1 (casein kinase 2, alpha 1 polypeptide)
- Hnrnpu (heterogeneous nuclear ribonucleoprotein U)
- mt-Nd4 (NADH dehydrogenase 4, mitochondrial)
- Myh15 (myosin, heavy chain 15)
- Pdx1 (pancreatic and duodenal homeobox 1)
- Pnpla3 (patatin-like phospholipase domain containing 3)
- Ppp2r5d (protein phosphatase 2, regulatory subunit B', delta)
- Prkg1 (protein kinase, cGMP-dependent, type I)
- Syne4 (spectrin repeat containing, nuclear envelope family member 4)
- Tnxb (tenascin XB)
- Triobp (TRIO and F-actin binding protein)

Shown not to apply (2):
- Kif6 (kinesin family member 6)
- Agt : no association, ISO PMID:8523390

Identifier: DOID:1287
Synonyms: cardiovascular disease; cardiovascular diseases; disease of subdivision of hemolymphoid system
Parent terms: is a disease of anatomical entity
Child terms with annotated genes: autoimmune disease of cardiovascular system (118); cardiovascular organ benign neoplasm (190); heart disease (2767); cardiovascular cancer (54); vascular disease (2809); Cardiovascular Abnormalities (1105); Cardiovascular Pregnancy Complications (4)
